Path2Models BMID000000142512: Pantothenate and CoA biosynthesis
Organism: Cucumis sativus
19 reactions and 25 genes.
The model assigns no subsystems; reactions are grouped by the KEGG pathway of their KEGG reaction, so a group may be only a fragment of its pathway. Arrows are two-way because the pipeline did not curate directions.

- H2O + 5,6-dihydrouracil ⇌ H(+) + N-carbamoyl-beta-alaninate in the intracellular. 5,6-Dihydrouracil amidohydrolase (EC 3.5.2.2), encoded by LOC101204944.
- H(+) + 2 pyruvate ⇌ CO(2) + 2-acetyllactate in the intracellular. pyruvate:pyruvate acetaldehydetransferase (decarboxylating) (EC 2.2.1.6, 4.1.3.18), encoded by LOC101208212 or LOC101212902 or LOC101213339.
- H(+) + 2-acetyllactate + NADPH ⇌ NADP(+) + 2,3-dihydroxy-3-methylbutanoate in the intracellular. 2,3-Dihydroxy-3-methylbutanoate:NADP+ oxidoreductase (isomerizing) (EC 1.1.1.86), encoded by LOC101213336.
- 2,3-dihydroxy-3-methylbutanoate ⇌ H2O + 3-methyl-2-oxobutanoate in the intracellular. 2,3-Dihydroxy-3-methylbutanoate hydro-lyase (EC 4.2.1.9), encoded by LOC101217323.
- 3-methyl-2-oxobutanoate + L-glutamate ⇌ L-valine zwitterion + 2-oxoglutarate in the intracellular. L-Valine:2-oxoglutarate aminotransferase (EC 2.6.1.42, 2.6.1.6), encoded by LOC101212163 or LOC101214004 or LOC101216383 or LOC101217437 or 101231409.
- (6R)-5,10-methylenetetrahydrofolate + H2O + 3-methyl-2-oxobutanoate ⇌ (6S)-5,6,7,8-tetrahydrofolate + 2-dehydropantoate in the intracellular. 5,10-Methylenetetrahydrofolate:3-methyl-2-oxobutanoate hydroxymethyltransferase (EC 2.1.2.11), encoded by LOC101207725.
- H(+) + L-aspartate(1-) ⇌ CO(2) + beta-alanine zwitterion in the intracellular. L-aspartate 1-carboxy-lyase (beta-alanine-forming) (EC 4.1.1.11, 4.1.1.15), encoded by 101228211 or 101231718.
- H(+) + diphosphate(3-) + AMP + (R)-pantothenate ⇌ beta-alanine zwitterion + ATP + (R)-pantoate in the intracellular. (R)-Pantoate:beta-alanine ligase (AMP-forming) (EC 6.3.2.1), encoded by LOC101209156 or LOC101220670.
- H2O + (R)-pantothenate ⇌ beta-alanine zwitterion + (R)-pantoate in the intracellular. Pantothenate amidohydrolase (EC 3.5.1.22), encoded by LOC101209156 or LOC101220670.
- H(+) + N-[(R)-4-phosphonatopantothenoyl]-L-cysteinate ⇌ CO(2) + D-pantetheine 4'-phosphate in the intracellular. N-[(R)-4'-Phosphopantothenoyl]-L-cysteine carboxy-lyase (EC 4.1.1.36), encoded by LOC101211378 or 101226735.
- H(+) + D-pantetheine 4'-phosphate + ADP ⇌ pantetheine + ATP in the intracellular. ATP:pantothenate 4'-phosphotransferase (EC 2.7.1.33, 2.7.1.34), encoded by LOC101203117.
- H(+) + ATP + D-pantetheine 4'-phosphate ⇌ diphosphate(3-) + 3'-dephospho-CoA(2-) in the intracellular. ATP:pantetheine-4'-phosphate adenylyltransferase (EC 2.7.7.3), encoded by LOC101222371.
- H(+) + CoA + ADP ⇌ ATP + 3'-dephospho-CoA(2-) in the intracellular. ATP:dephospho-CoA 3'-phosphotransferase (EC 2.7.1.24), encoded by LOC101209408.
- H2O + 3'-dephospho-CoA(2-) ⇌ 2 H(+) + AMP + D-pantetheine 4'-phosphate in the intracellular. Dephospho-CoA nucleotidohydrolase (EC 3.6.1.9), encoded by LOC101222371.
- H(+) + diphosphate(3-) + AMP + N-[(R)-4-phosphonatopantothenoyl]-L-cysteinate ⇌ ATP + (R)-4'-phosphopantothenate + L-cysteine zwitterion in the intracellular. (R)-4'-Phosphopantothenate:L-cysteine ligase (EC 6.3.2.5), encoded by LOC101214416.
- (R)-4'-phosphopantothenate + L-cysteine zwitterion + CTP(3-) ⇌ H(+) + diphosphate(3-) + CMP + N-[(R)-4-phosphonatopantothenoyl]-L-cysteinate in the intracellular. (R)-4'-Phosphopantothenate:L-cysteine ligase (EC 6.3.2.5), encoded by LOC101214416.
- H(+) + N-[(R)-4-phosphonatopantothenoyl]-L-cysteinate + ADP ⇌ ATP + N-[(R)-pantothenoyl]-L-cysteinate in the intracellular. ATP:pantothenate 4'-phosphotransferase (EC 2.7.1.33), encoded by LOC101203117.
- H(+) + (R)-4'-phosphopantothenate + ADP ⇌ ATP + (R)-pantothenate in the intracellular. ATP:pantothenate 4'-phosphotransferase (EC 2.7.1.33), encoded by LOC101203117.
- CoA + apo-[acyl-carrier protein] ⇌ adenosine 3',5'-bisphosphate + holo-[acyl-carrier protein] in the intracellular. CoA:apo-[acyl-carrier-protein] pantetheinephosphotransferase (EC 2.7.8.-, 2.7.8.7), encoded by LOC101203236 or LOC101204676 or 101230282.

Genes: LOC101204944, LOC101212163, LOC101214004, LOC101216383, LOC101217437, 101231409, LOC101217323, LOC101208212, LOC101212902, LOC101213339, LOC101209156, LOC101220670, 101228211, 101231718, LOC101209408, LOC101203117, LOC101211378, 101226735, LOC101214416, LOC101207725, LOC101213336, LOC101222371, LOC101203236, LOC101204676, 101230282